Organism: Arabidopsis thaliana
Source: MapMan bin assignment (MapMan store resource 532)

Chloroplast-to-nucleus factor (1):
- GUN1 (s uncoupled 1)

Inositol-polyphosphate 1-phosphatase (4):
SAL2, AT5G09290, AT5G63990, SAL1

Mediator (2):
- SRO1 (uncharacterized protein)
- RCD1 (WWE protein-protein interaction domain protein family)

Transcription factor (3):
NAC017, NAC016, NAC13

Transcription factor (1):
ABI4

MapMan bin: Multi-process regulation > retrograde signalling
Identifier: 27.15
Parent bin: Multi-process regulation
Child terms with annotated genes: Multi-process regulation > retrograde signalling > chloroplast-to-nucleus signalling factor (GUN) (1); Multi-process regulation > retrograde signalling > inositol-polyphosphate 1-phosphatase (SAL) (4); Multi-process regulation > retrograde signalling > organellar-signalling mediator (RCD1) (2); Multi-process regulation > retrograde signalling > transcription factor (ANAC13/17) (3); Multi-process regulation > retrograde signalling > transcription factor (ABI4) (1)
